MapMan bin: Protein biosynthesis > ribosome biogenesis > large ribosomal subunit (LSU) > LSU proteome > component RPL35a
Species: Quercus lobata
Database: MapMan bin assignment (PLAZA 5.0)
Identifier: 17.1.2.1.36
Parent bin: Protein biosynthesis > ribosome biogenesis > large ribosomal subunit (LSU) > LSU proteome

Genes assigned to this bin (2):
- LOC115953832 (60S ribosomal protein L35a-3-like)
- LOC115957403 (60S ribosomal protein L35a-3)
